Coenzyme A biosynthesis in Lactiplantibacillus plantarum WCFS1

Class: Cofactor biosynthesis. Proteins placed by automatic annotation (unreviewed entries).

Sub-pathway: CoA from (R)-pantothenate
Step 3 of 5: phosphopantothenoylcysteine decarboxylase (EC 4.1.1.36); phosphopantothenate--cysteine ligase (CTP) (EC 6.3.2.5). Genes: coaBC (lp_1614, F9UNY8)
  N-[(R)-4-phosphopantothenoyl]-L-cysteine + H(+) = (R)-4'-phosphopantetheine + CO2 [RHEA:16793]
  (R)-4'-phosphopantothenate + L-cysteine + CTP = N-[(R)-4-phosphopantothenoyl]-L-cysteine + CMP + diphosphate + H(+) [RHEA:19397]
